DTDP-L-rhamnose biosynthesis in Candidatus Nitrosoglobus terrae

Class: Carbohydrate biosynthesis. Proteins placed by automatic annotation (unreviewed entries).

Member: dTDP-4-dehydrorhamnose 3,5-epimerase (EC 5.1.3.13). Genes: TAO_1554 (A0A1Q2SP61)
  dTDP-4-dehydro-6-deoxy-alpha-D-glucose = dTDP-4-dehydro-beta-L-rhamnose [RHEA:16969]
Member: dTDP-4-dehydrorhamnose reductase (EC 1.1.1.133). Genes: TAO_1553 (A0A1Q2SP89)
  dTDP-beta-L-rhamnose + NADP(+) = dTDP-4-dehydro-beta-L-rhamnose + NADPH + H(+) [RHEA:21796]
